Exchange and demand reactions in Methylophaga thiooxydans DMS010
Subsystem of EMBL GEMs Methylophaga thiooxydans DMS010, a genome-scale metabolic model of Methylophaga thiooxydans DMS010. It holds 112 reactions.

Boundary reactions, extracellular space, both ways: D-Glucose; H2O; H+; 2-Phosphoglycolate; L-Leucine; 3-Hydroxypropanoate; 4-Hydroxybenzaldehyde; L-Alanine; Chloride; 5-Methylthio-D-ribose; Acetaldehyde; Acetate; Phosphate; Ammonium; D-Alanyl-D-alanine; D-Alanine; Glycine; L-Arginine; D Arabinose; Fe3+; L-Lysine; Ornithine; Arsenite; Arsenate; Potassium; L-Proline; Methanol; Butyrate (n-C4:0); Benzaldehyde; Benzoate; Calcium; Citrate; Magnesium; Mn2+; Co2+; Zinc; Succinate; Formate; Cold adapted KDO(2)-lipid (A); Oxalate; CO2; Core oligosaccharide lipid A; Cu2+; Cu+; Cyanate; O2; Dodecanoate (n-C12:0); Dihydroxyacetone; Dimethyl sulfide; Dimethyl sulfoxide; D-Serine; Hexadecanoate (n-C16:0); Hexadecenoate (n-C16:1); Octadecanoate (n-C18:0); Octadecenoate (n-C18:1); Tetradecanoate (n-C14:0); Ethanolamine; Ethanol; H2; Fe2+; Enterochelin; Fe-enterobactin; D-Fructose; Sn-Glycero-3-phosphoethanolamine; D-Galactose; D-Gluconate; D-Glucuronate; Glycerol 3-phosphate; D-Glyceraldehyde; Glycine betaine; Glycerol; Guanine; Hydrogen sulfide; 4-Hydroxyphenylacetate; Hexanoate (n-C6:0); L-Isoleucine; KDO(2)-lipid IV(A); KDO(2)-lipid (A); Maltoheptaose; Molybdate; Undecaprenyl diphosphate; NMN; Nitrite; Nitrate; Nitric oxide; Propionate (n-C3:0); L-Prolinylglycine; Putrescine; Pyruvate; Sulfate; Urate; L-Valine; Spermidine; Urea; Salmochelin-S4-Fe-III; Salmochelin-S4; Sulfite; Sulfur; Thymine; Toluene; Thiosulfate; Tetradecenoate (n-C14:1); Undecaprenyl phosphate; Xanthosine.
Boundary reactions, cytosol, leaves the system: 2-Octaprenyl-6-hydroxyphenol; P-Cresol; 4-Hydroxy-benzyl alcohol; 5'-deoxyribose; Bis-molybdopterin guanine dinucleotide; Heme O; Lipoate (protein bound); Siroheme.